Organism: Tripterygium wilfordii
Source: MapMan bin assignment (PLAZA 5.0)

Genes assigned to this bin (2):
- TWI60G0887
- TWI77G0094

MapMan bin: DNA damage response > nucleotide excision repair (NER) > multi-functional TFIIh complex > core module > subunit TFB5
Identifier: 14.6.3.2.7
Parent bin: DNA damage response > nucleotide excision repair (NER) > multi-functional TFIIh complex > core module
